EMBL GEMs Pseudomonas indica NBRC 103045: Methionine Metabolism
Organism: Pseudomonas indica NBRC 103045
20 reactions and 14 genes.
The model file names no subsystems; reactions are grouped by the subsystem or pathway that their identifiers have in BiGG, VMH, KEGG or MetaCyc, so a group may be only a fragment of its pathway.

reaction | equation | compartment | EC | gene rule | PMID
HSERTA: Homoserine O trans acetylase | Acetyl-CoA + L-Homoserine <=> CoA + O Acetyl L homoserine | cytosol | 2.3.1.31 | WP_084335300.1 or (WP_084335809.1 and WP_084335810.1) | -
AHSERL2: O acetylhomoserine  thiol  lyase | Hydrogen sulfide + O Acetyl L homoserine => Acetate + H+ + L-Homocysteine | cytosol | 2.5.1.49 | WP_084339308.1 | -
AHCi: Adenosylhomocysteinase | S-Adenosyl-L-homocysteine + H2O <=> Adenosine + L-Homocysteine | cytosol | 3.3.1.1 | WP_084335777.1 | -
METS: Methionine synthase | 5-Methyltetrahydrofolate + L-Homocysteine => H+ + L-Methionine + 5,6,7,8-Tetrahydrofolate | cytosol | 2.1.1.13 | WP_084334415.1 or WP_084335265.1 | -
METAT: Methionine adenosyltransferase | ATP + H2O + L-Methionine => S-Adenosyl-L-methionine + Phosphate + Diphosphate | cytosol | 2.5.1.6 | WP_084339803.1 | -
CYTOM: Cytosine 5 methyltransferase | S-Adenosyl-L-methionine + Cytosine <=> S-Adenosyl-L-homocysteine + H+ + 5-Methylcytosine | cytosol | 2.1.1.37 | - | -
AHCYSNS: S-adenosylhomocysteine nucleosidase | S-Adenosyl-L-homocysteine + H2O => Adenine + S-Ribosyl-L-homocysteine | cytosol | 3.2.2.9 | WP_084338044.1 | -
METGL: Methionine g lyase | H2O + L-Methionine => 2-Oxobutanoate + Ammonium + Methanethiol | cytosol | 4.4.1.11 | WP_084339308.1 | -
METOX1s: Methionine oxidation (spontaneous) | Hydrogen peroxide + L-Methionine => H2O + L-Methionine Sulfoxide | cytosol | - | none (spontaneous) | -
METSOXR1: L-methionine-S-oxide reductase | L-Methionine Sulfoxide + Reduced thioredoxin => H2O + L-Methionine + Oxidized thioredoxin | cytosol | 1.8.4.14 | (WP_084332867.1 and WP_084333138.1) or (WP_084332867.1 and WP_084339587.1) | -
METOX2s: Methionine oxidation 2 (spontaneous) | Hydrogen peroxide + L-Methionine => H2O + L-methionine-R-sulfoxide | cytosol | - | none (spontaneous) | -
METSOXR2: L-methionine-R-sulfoxide reductase | L-methionine-R-sulfoxide + Reduced thioredoxin => H2O + L-Methionine + Oxidized thioredoxin | cytosol | 1.8.4.14 | (WP_084333138.1 and WP_084337832.1) or (WP_084337832.1 and WP_084339587.1) | -
METS_1: METS | 5-Methyltetrahydrofolate + L-Homocysteine => L-Methionine + 5,6,7,8-Tetrahydrofolate | cytosol | 2.1.1.13 | WP_084334415.1 | -
METB1: Metb1 | L-Cysteine + O Acetyl L homoserine => Acetate + L-Cystathionine + H+ | cytosol | 2.5.1.48 | WP_084339308.1 | -
CYSTGL: Cystathionine g lyase | L-Cystathionine + H2O => 2-Oxobutanoate + L-Cysteine + Ammonium | cytosol | 4.4.1.1 | WP_084339308.1 | -
SHSL1: O-succinylhomoserine lyase (L-cysteine) | L-Cysteine + O-Succinyl-L-homoserine => L-Cystathionine + H+ + Succinate | cytosol | 2.5.1.48 | WP_084339308.1 or (WP_084337456.1 and WP_084339308.1) | -
CYSTL: Cystathionine b-lyase | L-Cystathionine + H2O => L-Homocysteine + Ammonium + Pyruvate | cytosol | 4.4.1.8 | WP_084337456.1 | -
HSST: Homoserine O-succinyltransferase | L-Homoserine + Succinyl-CoA => CoA + O-Succinyl-L-homoserine | cytosol | 2.3.1.46 | - | -
SHSL2r: O-succinylhomoserine lyase (H2S) | Hydrogen sulfide + O-Succinyl-L-homoserine => H+ + L-Homocysteine + Succinate | cytosol | 2.5.1.48 | WP_084339308.1 | -
SHSL4r: O succinylhomoserine lyase  elimination   reversible | H2O + O-Succinyl-L-homoserine => 2-Oxobutanoate + H+ + Ammonium + Succinate | cytosol | 4.2.99.9 | WP_084339308.1 or (WP_084337456.1 and WP_084339308.1) | -